Organism: Serpentinimonas raichei. Proteins placed by automatic annotation (unreviewed entries).

Sub-pathway: (S)-malate from isocitrate
Step 2 of 2: malate synthase (EC 2.3.3.9). Genes: glcB (SRAA_2147, A0A060NIP9)
  glyoxylate + acetyl-CoA + H2O = (S)-malate + CoA + H(+) [RHEA:18181]

Pathway: glyoxylate cycle (carbohydrate metabolism) in Serpentinimonas raichei.
